A KEGG organism pathway
Organism: Candidatus Nitrospira neomarina (Prokaryotes > Bacteria > Nitrospirota > Nitrospira)
The steps and any description are KEGG's general ones. This genome's genes are matched to them by orthology.

Reaction sequence 1:
1) D-Glyceraldehyde 3-phosphate + Pyruvate <=> 1-Deoxy-D-xylulose 5-phosphate. Pyruvate + D-Glyceraldehyde 3-phosphate <=> 1-Deoxy-D-xylulose 5-phosphate + CO2 (R05636, EC 2.2.1.7). Catalysed by 1-deoxy-D-xylulose-5-phosphate synthase: dxs (PQG83_17450).
2) 1-Deoxy-D-xylulose 5-phosphate => 2-C-Methyl-D-erythritol 4-phosphate. 2-C-Methyl-D-erythritol 4-phosphate + NADP+ <=> 1-Deoxy-D-xylulose 5-phosphate + NADPH + H+ (R05688, EC 1.1.1.267). Catalysed by 1-deoxy-D-xylulose-5-phosphate reductoisomerase: PQG83_09375.
3) 2-C-Methyl-D-erythritol 4-phosphate => 4-(Cytidine 5'-diphospho)-2-C-methyl-D-erythritol. 2-C-Methyl-D-erythritol 4-phosphate + CTP <=> 4-(Cytidine 5'-diphospho)-2-C-methyl-D-erythritol + Diphosphate (R05633, EC 2.7.7.60). Catalysed by 2-C-methyl-D-erythritol 4-phosphate cytidylyltransferase: ispD (PQG83_03850).
4) 4-(Cytidine 5'-diphospho)-2-C-methyl-D-erythritol => 2-Phospho-4-(cytidine 5'-diphospho)-2-C-methyl-D-erythritol. 4-(Cytidine 5'-diphospho)-2-C-methyl-D-erythritol + ATP <=> 2-Phospho-4-(cytidine 5'-diphospho)-2-C-methyl-D-erythritol + ADP (R05634, EC 2.7.1.148). Catalysed by 4-diphosphocytidyl-2-C-methyl-D-erythritol kinase: ispE (PQG83_17870).
5) 2-Phospho-4-(cytidine 5'-diphospho)-2-C-methyl-D-erythritol => 2-C-Methyl-D-erythritol 2,4-cyclodiphosphate. 2-Phospho-4-(cytidine 5'-diphospho)-2-C-methyl-D-erythritol <=> 2-C-Methyl-D-erythritol 2,4-cyclodiphosphate + CMP (R05637, EC 4.6.1.12). Catalysed by 2-C-methyl-D-erythritol 2,4-cyclodiphosphate synthase: ispF (PQG83_03855).
6) 2-C-Methyl-D-erythritol 2,4-cyclodiphosphate => 1-Hydroxy-2-methyl-2-butenyl 4-diphosphate. 2-C-Methyl-D-erythritol 2,4-cyclodiphosphate + 2 Reduced ferredoxin <=> 1-Hydroxy-2-methyl-2-butenyl 4-diphosphate + H2O + 2 Oxidized ferredoxin (R08689, EC 1.17.7.1). Catalysed by (E)-4-hydroxy-3-methylbut-2-enyl-diphosphate synthase: ispG (PQG83_17455). Alternatively: 1-Hydroxy-2-methyl-2-butenyl 4-diphosphate + H2O + Oxidized flavodoxin <=> 2-C-Methyl-D-erythritol 2,4-cyclodiphosphate + Reduced flavodoxin (R10859, EC 1.17.7.3). Catalysed by (E)-4-hydroxy-3-methylbut-2-enyl-diphosphate synthase: ispG.
7) 1-Hydroxy-2-methyl-2-butenyl 4-diphosphate => Isopentenyl diphosphate. 1-Hydroxy-2-methyl-2-butenyl 4-diphosphate + 2 Reduced ferredoxin + 2 H+ <=> Isopentenyl diphosphate + 2 Oxidized ferredoxin + H2O (R05884, EC 1.17.7.4). Catalysed by 4-hydroxy-3-methylbut-2-en-1-yl diphosphate reductase: ispH (PQG83_11635).
8) Isopentenyl diphosphate <=> Dimethylallyl diphosphate (R01123, EC 5.3.3.2). Catalysed by isopentenyl-diphosphate Delta-isomerase: idi (PQG83_13480).

Reaction sequence 2:
1) Dimethylallyl diphosphate + Isopentenyl diphosphate => Geranyl diphosphate. Dimethylallyl diphosphate + Isopentenyl diphosphate <=> Diphosphate + Geranyl diphosphate (R01658, EC 2.5.1.1). Catalysed by geranylgeranyl diphosphate synthase, type II: PQG83_13470, PQG83_16235.
2) Geranyl diphosphate + Isopentenyl diphosphate => trans,trans-Farnesyl diphosphate. Geranyl diphosphate + Isopentenyl diphosphate <=> Diphosphate + trans,trans-Farnesyl diphosphate (R02003, EC 2.5.1.10). Catalysed by geranylgeranyl diphosphate synthase, type II: PQG83_13470, PQG83_16235.
3) trans,trans-Farnesyl diphosphate + Isopentenyl diphosphate => Geranylgeranyl diphosphate. trans,trans-Farnesyl diphosphate + Isopentenyl diphosphate <=> Diphosphate + Geranylgeranyl diphosphate (R02061, EC 2.5.1.29). Catalysed by geranylgeranyl diphosphate synthase, type II: PQG83_13470, PQG83_16235.

Further reactions:
* Acetyl-CoA <=> Acetoacetyl-CoA. 2 Acetyl-CoA <=> CoA + Acetoacetyl-CoA (R00238, EC 2.3.1.9). Catalysed by acetyl-CoA C-acetyltransferase: PQG83_04655, PQG83_04680.
* 1-Hydroxy-2-methyl-2-butenyl 4-diphosphate => Dimethylallyl diphosphate. Dimethylallyl diphosphate + 2 Oxidized ferredoxin + H2O <=> 1-Hydroxy-2-methyl-2-butenyl 4-diphosphate + 2 Reduced ferredoxin + 2 H+ (R08210, EC 1.17.7.4). Catalysed by 4-hydroxy-3-methylbut-2-en-1-yl diphosphate reductase: ispH.
* trans,trans-Farnesyl diphosphate => di-trans,poly-cis-Undecaprenyl diphosphate. trans,trans-Farnesyl diphosphate + 8 Isopentenyl diphosphate <=> di-trans,poly-cis-Undecaprenyl diphosphate + 8 Diphosphate (R06447, EC 2.5.1.31). Catalysed by undecaprenyl diphosphate synthase: PQG83_09365.
* trans,trans-Farnesyl diphosphate => all-trans-Octaprenyl diphosphate. trans,trans-Farnesyl diphosphate + 5 Isopentenyl diphosphate <=> all-trans-Octaprenyl diphosphate + 5 Diphosphate (R09248, EC 2.5.1.90). Catalysed by octaprenyl-diphosphate synthase: PQG83_11420.

Compounds on the reference map, across all species:
Pyruvate; Acetyl-CoA; D-Glyceraldehyde 3-phosphate; Isopentenyl diphosphate; Dimethylallyl diphosphate; Acetoacetyl-CoA; Geranyl diphosphate; Geranylgeranyl diphosphate; (S)-3-Hydroxy-3-methylglutaryl-CoA; (R)-Mevalonate; trans,trans-Farnesyl diphosphate; (R)-5-Phosphomevalonate; (2E,6E)-Farnesol; (R)-5-Diphosphomevalonate; all-trans-Hexaprenyl diphosphate; cis-1,4-Polyisoprene; 2-trans,6-trans-Farnesal; all-trans-Nonaprenyl diphosphate; all-trans-Octaprenyl diphosphate; all-trans-Heptaprenyl diphosphate; Protein C-terminal S-farnesyl-L-cysteine; di-trans,poly-cis-Undecaprenyl diphosphate; Protein C-terminal S-farnesyl-L-cysteine methyl ester; Phytyl diphosphate; ditrans,polycis-Polyprenyl diphosphate; Polyprenol; 2-C-Methyl-D-erythritol 4-phosphate; 4-(Cytidine 5'-diphospho)-2-C-methyl-D-erythritol; 2-Phospho-4-(cytidine 5'-diphospho)-2-C-methyl-D-erythritol; 1-Deoxy-D-xylulose 5-phosphate; 2-C-Methyl-D-erythritol 2,4-cyclodiphosphate; 1-Hydroxy-2-methyl-2-butenyl 4-diphosphate; Isoprene; 2-cis,6-trans-Farnesyl diphosphate; all-trans-Decaprenyl diphosphate; trans,octacis-Decaprenyl diphosphate; Farnesylcysteine; 2-cis,6-cis-Farnesyl diphosphate; tritrans,heptacis-Undecaprenyl diphosphate; trans,polycis-Polyprenyl diphosphate; S-Farnesyl protein; trans,trans-Farnesyl phosphate; Isopentenyl phosphate; (R)-Mevalonate 3-phosphate; (R)-Mevalonate 3,5-bisphosphate; trans-Anhydromevalonate 5-phosphate

Name of this pathway: Terpenoid backbone biosynthesis - Candidatus Nitrospira neomarina
KEGG pathway nneo00900
Class: Metabolism > Metabolism of terpenoids and polyketides

Terpenoids, also known as isoprenoids, are a large class of natural products consisting of isoprene (C5) units. There are two biosynthetic pathways, the mevalonate pathway and the non-mevalonate pathway or the MEP/DOXP pathway, for the terpenoid building blocks: isopentenyl diphosphate (IPP) and dimethylallyl diphosphate (DMAPP). The action of prenyltransferases then generates higher-order building blocks: geranyl diphosphate (GPP), farsenyl diphosphate (FPP), and geranylgeranyl diphosphate (GGPP), which are the precursors of monoterpenoids (C10), sesquiterpenoids (C15), and diterpenoids (C20), respectively. Condensation of these building blocks gives rise to the precursors of sterols (C30) and carotenoids (C40). The MEP/DOXP pathway is absent in higher animals and fungi, but in green plants the MEP/DOXP and mevalonate pathways co-exist in separate cellular compartments. The MEP/DOXP pathway, operating in the plastids, is responsible for the formation of essential oil monoterpenes and linalyl acetate, some sesquiterpenes, diterpenes, and carotenoids and phytol. The mevalonate pathway, operating in the cytosol, gives rise to triterpenes, sterols, and most sesquiterpenes.

Modules complete in this genome:
* C10-C20 isoprenoid biosynthesis, bacteria (M00364)
* C5 isoprenoid biosynthesis, non-mevalonate pathway (M00096)

Related pathways:
* Glycolysis / Gluconeogenesis; Steroid biosynthesis; Ubiquinone and other terpenoid-quinone biosynthesis; Cysteine and methionine metabolism; Carotenoid biosynthesis; Sesquiterpenoid and triterpenoid biosynthesis
